L-valine degradation in Basidiobolus meristosporus CBS 931.73

Class: Amino-acid degradation. Proteins placed by automatic annotation (unreviewed entries).

Member: 3-hydroxyisobutyrate dehydrogenase (EC 1.1.1.31). Genes: K493DRAFT_320105 (A0A1Y1XF85)
  3-hydroxy-2-methylpropanoate + NAD(+) = 2-methyl-3-oxopropanoate + NADH + H(+) [RHEA:17681]
